Regulon: Lus10031652.g targets
Species: Linum usitatissimum
Database: PlantRegMap
Method: promoter motif matches that lie in conserved elements or pass the FunTFBS conservation filter

Targets with a functional binding site (FunTFBS) (26):
Lus10003356.g, Lus10025516.g, Lus10015926.g, Lus10015145.g, Lus10036176.g, Lus10022709.g, Lus10019953.g, Lus10039390.g, Lus10015549.g, Lus10039829.g, Lus10019646.g, Lus10039759.g, Lus10025053.g, Lus10008585.g, Lus10035466.g, Lus10013546.g, Lus10008990.g, Lus10002482.g, Lus10001733.g, Lus10022708.g, Lus10018295.g, Lus10015482.g, Lus10004807.g, Lus10027808.g, Lus10039816.g,
Lus10019787.g
